Organism: Streptomyces radiopugnans. Proteins placed by automatic annotation (unreviewed entries).

Member: ribonucleoside-diphosphate reductase (EC 1.17.4.1). Genes: SAMN05216481_111165 (A0A1H9HML1), SAMN05216481_111164 (A0A1H9HMM9)
  a 2'-deoxyribonucleoside 5'-diphosphate + [thioredoxin]-disulfide + H2O = a ribonucleoside 5'-diphosphate + [thioredoxin]-dithiol [RHEA:23252]

Pathway: DNA replication (genetic information processing) in Streptomyces radiopugnans.
